O-Antigen nucleotide sugar biosynthesis - Algimonas porphyrae
KEGG pathway apop00541
Organism: Algimonas porphyrae (Prokaryotes > Bacteria > Alphaproteobacteria > Algimonas)
Genes are placed on KEGG's reference pathway by orthology. The organism may not use every step.
Only part of this genome's gene assignments is listed here.
Class: Metabolism > Glycan biosynthesis and metabolism

dTDP-L-Rha biosynthesis, Glc-1P => dTDP-L-Rha (module M00793, complete in this genome):
1) D-Glucose 1-phosphate => dTDP-glucose. dTTP + D-Glucose 1-phosphate <=> Diphosphate + dTDP-glucose (R02328, EC 2.7.7.24). Catalysed by glucose-1-phosphate thymidylyltransferase: rfbA (AB6B39_00310).
2) dTDP-glucose => dTDP-4-oxo-6-deoxy-D-glucose. dTDP-glucose <=> dTDP-4-oxo-6-deoxy-D-glucose + H2O (R06513, EC 4.2.1.46). Catalysed by dTDP-glucose 4,6-dehydratase: rfbB (AB6B39_00320).
3) dTDP-4-oxo-6-deoxy-D-glucose <=> dTDP-4-dehydro-beta-L-rhamnose (R06514, EC 5.1.3.13). Catalysed by dTDP-4-dehydrorhamnose 3,5-epimerase: rfbC (AB6B39_01725).
4) dTDP-4-dehydro-beta-L-rhamnose => dTDP-L-rhamnose. dTDP-L-rhamnose + NADP+ <=> dTDP-4-dehydro-beta-L-rhamnose + NADPH + H+ (R02777, EC 1.1.1.133). Catalysed by dTDP-4-dehydrorhamnose reductase: rfbD (AB6B39_00315).

CMP-KDO biosynthesis, ribulose-5P => CMP-KDO (module M00063, partly present):
1) D-Ribulose 5-phosphate <=> D-Arabinose 5-phosphate. Reaction R01530.
2) D-Arabinose 5-phosphate => 3-Deoxy-D-manno-octulosonate 8-phosphate. 3-Deoxy-D-manno-octulosonate 8-phosphate + Orthophosphate <=> Phosphoenolpyruvate + D-Arabinose 5-phosphate + H2O (R03254, EC 2.5.1.55). Catalysed by 2-dehydro-3-deoxyphosphooctonate aldolase (KDO 8-P synthase): kdsA (AB6B39_01700).
3) 3-Deoxy-D-manno-octulosonate 8-phosphate => 3-Deoxy-D-manno-octulosonate. Reaction R03350.
4) 3-Deoxy-D-manno-octulosonate => CMP-3-deoxy-D-manno-octulosonate. CTP + 3-Deoxy-D-manno-octulosonate <=> Diphosphate + CMP-3-deoxy-D-manno-octulosonate (R03351, EC 2.7.7.38). Catalysed by 3-deoxy-manno-octulosonate cytidylyltransferase (CMP-KDO synthetase): AB6B39_01705.

Further reactions:
  GDP-mannose => GDP-4-dehydro-6-deoxy-D-mannose. GDP-mannose <=> GDP-4-dehydro-6-deoxy-D-mannose + H2O (R00888, EC 4.2.1.47). Catalysed by GDPmannose 4,6-dehydratase: gmd (AB6B39_14425).
  D-Glucose 1-phosphate <=> UDP-glucose. UTP + D-Glucose 1-phosphate <=> Diphosphate + UDP-glucose (R00289, EC 2.7.7.9). Catalysed by UTP--glucose-1-phosphate uridylyltransferase: galU (AB6B39_05860).
  N-Acetyl-alpha-D-glucosamine 1-phosphate => UDP-N-acetyl-alpha-D-glucosamine. UTP + N-Acetyl-alpha-D-glucosamine 1-phosphate <=> Diphosphate + UDP-N-acetyl-alpha-D-glucosamine (R00416, EC 2.7.7.23). Catalysed by bifunctional UDP-N-acetylglucosamine pyrophosphorylase / glucosamine-1-phosphate N-acetyltransferase: glmU (AB6B39_09010).

Modules complete in this genome:
  dTDP-L-Rha biosynthesis, Glc-1P => dTDP-L-Rha (M00793)
